One subsystem of KBase model GCF_001605965.1, a genome-scale metabolic model of Pseudomonas koreensis: 12 reactions and 7 genes.
The model file names no subsystems; reactions are grouped by the subsystem or pathway that their identifiers have in BiGG, VMH, KEGG or MetaCyc, so a group may be only a fragment of its pathway.

1. dimethyallyl diphosphate:NADP+ oxidoreductase, EC 1.17.1.2
   NADPH + H+ + 1-Hydroxy-2-methyl-2-butenyl 4-diphosphate → H2O + NADP + DMAPP  (cytosol)
   Genes: AYO71_RS26150

2. Dimethylallyl-diphosphate:isopentenyl-diphosphate, EC 2.5.1.1
   Isopentenyldiphosphate + DMAPP → PPi + H+ + Geranyldiphosphate  (cytosol)
   Genes: AYO71_RS26895

3. Geranyl-diphosphate:isopentenyl-diphosphate geranyltrans-transferase, EC 2.5.1.10
   Isopentenyldiphosphate + Geranyldiphosphate → PPi + H+ + Farnesyldiphosphate  (cytosol)
   Genes: AYO71_RS26895

4. Undecaprenyl diphosphate synthase, EC 2.5.1.31
   8 Isopentenyldiphosphate + Farnesyldiphosphate ⇌ 8 PPi + 8 H+ + Bactoprenyl diphosphate  (cytosol)
   Genes: AYO71_RS08265

5. (2E,6E)-farnesyl-diphosphate:isopentenyl-diphosphate farnesyltranstransferase (adding 3 isopentenyl units), EC 2.5.1.83
   3 Isopentenyldiphosphate + Farnesyldiphosphate → 3 PPi + 3 H+ + all-trans-Hexaprenyl diphosphate  (cytosol)

6. 1-Deoxy-D-xylulose-5-phosphate isomeroreductase, EC 1.1.1.267
   NADP + 2-C-methyl-D-erythritol4-phosphate ⇌ NADPH + H+ + 1-deoxy-D-xylulose5-phosphate  (cytosol)
   Genes: AYO71_RS08275

7. 1-hydroxy-2-methyl-2-(E)-butenyl 4-diphosphate reductase (dmpp), EC 1.17.1.2
   NADH + H+ + 1-Hydroxy-2-methyl-2-butenyl 4-diphosphate → H2O + NAD + DMAPP  (cytosol)
   Genes: AYO71_RS26150

8. isopentenyl-diphosphate:NAD+ oxidoreductase, EC 1.17.1.2
   NADH + H+ + 1-Hydroxy-2-methyl-2-butenyl 4-diphosphate → H2O + NAD + Isopentenyldiphosphate  (cytosol)
   Genes: AYO71_RS26150

9. CTP: 2-C-Methyl-D-erythritol 4-phosphate cytidylyltransferase, EC 2.7.7.60
   CTP + 2-C-methyl-D-erythritol4-phosphate ⇌ PPi + 4--cytidine5-diphospho-2-C-methyl-D-erythritol  (cytosol)
   Genes: AYO71_RS08355

10. ATP:4-(Cytidine 5'-diphospho)-2-C-methyl-D-erythritol 2-phosphotransferase, EC 2.7.1.148
   ATP + 4--cytidine5-diphospho-2-C-methyl-D-erythritol ⇌ ADP + H+ + 2-phospho-4--cytidine5-diphospho-2-C-methyl-D-erythritol  (cytosol)
   Genes: AYO71_RS25640

11. 2-Phospho-4-(cytidine 5'-diphospho)-2-C-methyl-D-erythritol CMP-lyase (cyclizing), EC 4.6.1.12
   2-phospho-4--cytidine5-diphospho-2-C-methyl-D-erythritol ⇌ CMP + 2-C-methyl-D-erythritol2-4-cyclodiphosphate  (cytosol)
   Genes: AYO71_RS08375

12. isopentenyl-diphosphate:NAD(P)+ oxidoreductase, EC 1.17.1.2
   NADPH + H+ + 1-Hydroxy-2-methyl-2-butenyl 4-diphosphate → H2O + NADP + Isopentenyldiphosphate  (cytosol)
   Genes: AYO71_RS26150

Subsystem: Terpenoid backbone biosynthesis